Organism: Caenorhabditis remanei. Proteins placed by automatic annotation (unreviewed entries).

Member: aldose 1-epimerase (EC 5.1.3.3). Genes: CRE_15893 (E3MBE1)
  alpha-D-glucose = beta-D-glucose [RHEA:10264]
  alpha-D-galactose = beta-D-galactose [RHEA:28675]
Member: UDP-glucose--hexose-1-phosphate uridylyltransferase (EC 2.7.7.12). Genes: CRE_13372 (E3M8G3), FL82_16508 (A0A260Z960)
  alpha-D-galactose 1-phosphate + UDP-alpha-D-glucose = alpha-D-glucose 1-phosphate + UDP-alpha-D-galactose [RHEA:13989]
Member: UDP-glucose 4-epimerase (EC 5.1.3.2); UDP-N-acetylglucosamine 4-epimerase (EC 5.1.3.7). Genes: Cre-gale-1 (CRE_15617, E3N2P1), FL82_14081 (A0A261A4E9)
  UDP-alpha-D-glucose = UDP-alpha-D-galactose [RHEA:22168]
  UDP-N-acetyl-alpha-D-glucosamine = UDP-N-acetyl-alpha-D-galactosamine [RHEA:20517]
Member: aldose 1-epimerase (EC 5.1.3.3). Genes: FL82_10870 (A0A261A6P3)
  alpha-D-galactose = beta-D-galactose [RHEA:28675]

Pathway: galactose metabolism (carbohydrate metabolism) in Caenorhabditis remanei.
